Glyoxylate and dicarboxylate metabolism - Brevibacillus borstelensis
KEGG pathway bbor00630
Organism: Brevibacillus borstelensis (Prokaryotes > Bacteria > Bacilli > Brevibacillus)
Genes are placed on KEGG's reference pathway by orthology. The organism may not use every step.
Only part of this genome's gene assignments is listed here.
Class: Metabolism > Carbohydrate metabolism

## Glyoxylate cycle (module M00012, complete in this genome)
1) Acetyl-CoA + Oxaloacetate <=> Citrate. Citrate + CoA <=> Acetyl-CoA + H2O + Oxaloacetate (R00351, EC 2.3.3.5). Catalysed by 2-methylcitrate synthase: citZ (RFB14_19325).
2) Citrate <=> cis-Aconitate. Citrate <=> cis-Aconitate + H2O (R01325, EC 4.2.1.3). Catalysed by aconitate hydratase A / 2-methylisocitrate dehydratase: acnA (RFB14_06980).
3) cis-Aconitate <=> Isocitrate. Isocitrate <=> cis-Aconitate + H2O (R01900, EC 4.2.1.3). Catalysed by aconitate hydratase A / 2-methylisocitrate dehydratase: acnA.
4) Isocitrate => Glyoxylate. Isocitrate <=> Succinate + Glyoxylate (R00479, EC 4.1.3.1). Catalysed by isocitrate/methylisocitrate lyase: aceA (RFB14_26845).
5) Acetyl-CoA + Glyoxylate <=> (S)-Malate. (S)-Malate + CoA <=> Acetyl-CoA + H2O + Glyoxylate (R00472, EC 2.3.3.9). Catalysed by malate synthase: aceB (RFB14_26850).
6) (S)-Malate <=> Oxaloacetate. (S)-Malate + NAD+ <=> Oxaloacetate + NADH + H+ (R00342, EC 1.1.1.37). Catalysed by malate dehydrogenase: mdh (RFB14_01135), mdh (RFB14_19315).

## Further reactions
  Acetyl-CoA => Acetoacetyl-CoA. 2 Acetyl-CoA <=> CoA + Acetoacetyl-CoA (R00238, EC 2.3.1.9). Catalysed by acetyl-CoA C-acetyltransferase: RFB14_01615, RFB14_01820, RFB14_18335.
  (R)-Methylmalonyl-CoA <=> Succinyl-CoA (R00833, EC 5.4.99.2). Catalysed by methylmalonyl-CoA mutase, C-terminal domain: mce (RFB14_15160).
  Glycolate + Oxygen <=> Glyoxylate + Hydrogen peroxide (R00475, EC 1.1.3.15). Catalysed by glycolate dehydrogenase FAD-linked subunit: RFB14_00500.
  Glycine => L-Serine. 5,10-Methylenetetrahydrofolate + Glycine + H2O <=> Tetrahydrofolate + L-Serine (R00945, EC 2.1.2.1). Catalysed by glycine hydroxymethyltransferase: glyA (RFB14_07720).
  Glycine => Ammonia. Glycine + Tetrahydrofolate + NAD+ <=> 5,10-Methylenetetrahydrofolate + Ammonia + CO2 + NADH + H+ (R01221, EC 1.4.1.27). Catalysed by glycine cleavage system P protein (glycine dehydrogenase) subunit 1: gcvPA (RFB14_09375), gcvPA (RFB14_15530); glycine cleavage system P protein (glycine dehydrogenase) subunit 2: gcvPB (RFB14_09380), gcvPB (RFB14_15525); dihydrolipoyl dehydrogenase: lpdA (RFB14_00700), lpdA (RFB14_11875), lpdA (RFB14_15205); glycine cleavage system T protein (aminomethyltransferase): gcvT (RFB14_15535); glycine cleavage system H protein: gcvH (RFB14_04600).
  Formate <=> CO2. Formate + NAD+ <=> H+ + CO2 + NADH (R00519, EC 1.17.1.9). Catalysed by formate dehydrogenase major subunit: fdhF (RFB14_13865).
  Glycolate => Glyoxylate. Glycolate + Acceptor <=> Glyoxylate + Reduced acceptor (R00476, EC 1.1.99.14). Catalysed by glycolate dehydrogenase FAD-linked subunit: RFB14_00500.
  L-Glutamate => L-Glutamine. ATP + L-Glutamate + Ammonia <=> ADP + Orthophosphate + L-Glutamine (R00253, EC 6.3.1.2). Catalysed by glutamine synthetase: glnA (RFB14_04340), glnA (RFB14_11780).
  N-Formylderivatives => Formate. 10-Formyltetrahydrofolate + H2O <=> Formate + Tetrahydrofolate (R00944, EC 3.5.1.10). Catalysed by formyltetrahydrofolate deformylase: purU (RFB14_04125).
  N-Formylderivatives => Formate. L-Formylkynurenine + H2O <=> Formate + L-Kynurenine (R01959, EC 3.5.1.9). Catalysed by arylformamidase: kynB (RFB14_10250).

## Modules complete in this genome
  Glyoxylate cycle (M00012)
  Glycine cleavage system (M00621)
